Clusters of the STRING functional association network
Organism: Helianthus annuus
Each line gives the genes, then the name.

A0A251RM11, A0A251RUT8, A0A251SJR9, A0A251T2N4, A0A251T3R2, A0A251T4Q2, A0A251T5L0, P2C35, A0A251U0X4, PLL5, A0A251UME0, A0A251VQ83 -> Mixed, incl. Serine/threonine phosphatases, family 2C, catalytic domain, and E3 ubiquitin-protein ligase BOI-like
A0A251RM11, A0A251RUT8, A0A251SJR9, A0A251T5L0, A0A251U0X4, A0A251VQ83 -> Mixed, incl. Death-like domain superfamily, and Zinc finger, C3HC4 type (RING finger)
A0A251T2N4, A0A251T3R2, A0A251T4Q2, P2C35, PLL5, A0A251UME0 -> Serine/threonine phosphatases, family 2C, catalytic domain, and NPH3 family
A0A251SGY7, A0A251T5B5, A0A251T6N6, QUL2, A0A251TEU7 -> Methyltransferase domain, and NPH3 family
A0A251RZ39, A0A251T0Z8, A0A251T1G6, A0A251T4W3, A0A251TBA5, A0A251TBI5, A0A251TCW5, A0A251TCZ1, A0A251U6S2, A0A251VQL9 -> Protein LIN37, and Ubiquitin associated domain
A0A251SGV4, NAP57, A0A251TGG4, A0A251UP29, A0A251UY69 -> Box H/ACA RNP complex
A0A251RM96, A0A251RST8, A0A251RZH0, DOT3, A0A251S7M6, A0A251S9B1, A0A251SAU1, A0A251SLQ7, A0A251ST24, A0A251T5D8, A0A251T666, A0A251TWA0, A0A251UAV2, A0A251UBD5, A0A251UIJ4, A0A251V2H5, A0A251V7T6, A0A251VF56, A0A251VPX9 -> NPH3 family, and beta-N-acetylglucosaminylglycopeptide beta-1,4-galactosyltransferase activity
A0A251RM96, DOT3, A0A251S7M6, A0A251S9B1, A0A251SAU1, A0A251SLQ7, A0A251T666, A0A251TWA0, A0A251UAV2, A0A251UBD5, A0A251UIJ4, A0A251V2H5, A0A251V7T6, A0A251VPX9 -> beta-N-acetylglucosaminylglycopeptide beta-1,4-galactosyltransferase activity, and NPH3 family
A0A251S7M6, A0A251S9B1, A0A251SAU1, A0A251T666, A0A251TWA0, A0A251V2H5 -> Mixed, incl. beta-N-acetylglucosaminylglycopeptide beta-1,4-galactosyltransferase activity, and Zinc finger, C3HC4 type (RING finger)
A0A251RM96, DOT3, A0A251SLQ7, A0A251UAV2, A0A251UBD5 -> beta-N-acetylglucosaminylglycopeptide beta-1,4-galactosyltransferase activity, and NPH3 family
A0A251RQZ7, A0A251RWB4, A0A251RZ59, A0A251S0Q5, A0A251S8N6, A0A251SC04, A0A251SC18, A0A251SGY6, A0A251SMU4, A0A251SUR7, A0A251TB01, A0A251TPU8, A0A251TQ24, A0A251TU76, A0A251TUU8, A0A251TWG5, A0A251U7W3, A0A251UKT8, A0A251UQ36, A0A251US33, ARFX, A0A251UZK0, A0A251VBY5, A0A251VLX5 -> Mixed, incl. F-box protein FBS1-like, and Protein HEAT INTOLERANT 4
A0A251RWB4, A0A251RZ59, A0A251S0Q5, A0A251SC04, A0A251SC18, A0A251SGY6, A0A251SMU4, A0A251SUR7, A0A251TB01, A0A251TPU8, A0A251TQ24, A0A251TU76, A0A251TWG5, A0A251U7W3, A0A251UKT8, A0A251UQ36, A0A251US33, A0A251UZK0, A0A251VBY5 -> Mixed, incl. F-box protein FBS1-like, and Protein HEAT INTOLERANT 4
A0A251RZ59, A0A251SC04, A0A251SMU4, A0A251TB01, A0A251TPU8, A0A251TQ24, A0A251TU76, A0A251TWG5, A0A251U7W3, A0A251UKT8, A0A251UQ36, A0A251VBY5 -> Mixed, incl. Protein HEAT INTOLERANT 4, and F-box protein FBS1-like
A0A251RZ59, A0A251SMU4, A0A251TPU8, A0A251TU76, A0A251TWG5, A0A251UQ36 -> Protein HEAT INTOLERANT 4, and WD40/YVTN repeat-like-containing domain superfamily
A0A251RQZ7, A0A251S8N6, A0A251TUU8, ARFX, A0A251VLX5 -> Domain of unknown function DUF1664, and Auxin response factor
A0A251RNK0, GAUT14, ADF5, A0A251RRN1, NACK1, A0A251RT27, A0A251RUP1, A0A251RWK7, MEE14, TCP2, A0A251S3Q2, A0A251S4N8, ANAC100, A0A251SEZ7, A0A251SFR4, A0A251SHN8, A0A251SPE5, ATBAG7, A0A251STA6, RALF23, A0A251SXZ5, A0A251T0B2, LAT52, A0A251T6E6, LLG1, A0A251TG09, A0A251THA6, A0A251TI38, A0A251TLZ9, A0A251TNR7, ATPME1, A0A251TUN7, PSK3, EXPA2, TCP5, A0A251U3W1, A0A251U5J3, ATBAG4, A0A251U801, THE1, A0A251UB15, ARR17, RALFL22, WRKY46, 21KD, NEC1, TMK1, MGP, A0A251USJ1, VLN1, A0A251V0B3, JAZ1, ATPSK5, A0A251V7V8, A0A251V9R1, A0A251VCG2, A0A251VGE8, A0A251VL39, A0A251VNE6, AGL15 -> Mixed, incl. Receptor ligand activity, and Myosin-binding protein
GAUT14, ADF5, A0A251RRN1, NACK1, A0A251RT27, A0A251RUP1, A0A251RWK7, MEE14, TCP2, A0A251S3Q2, A0A251S4N8, ANAC100, A0A251SFR4, A0A251SHN8, A0A251SPE5, ATBAG7, A0A251STA6, RALF23, A0A251SXZ5, A0A251T0B2, LAT52, A0A251T6E6, LLG1, A0A251TG09, A0A251TI38, A0A251TNR7, ATPME1, A0A251TUN7, PSK3, EXPA2, TCP5, A0A251U3W1, A0A251U5J3, ATBAG4, A0A251U801, THE1, A0A251UB15, ARR17, RALFL22, WRKY46, 21KD, NEC1, TMK1, MGP, A0A251USJ1, VLN1, A0A251V0B3, JAZ1, ATPSK5, A0A251V7V8, A0A251V9R1, A0A251VGE8, A0A251VL39, A0A251VNE6, AGL15 -> Mixed, incl. Receptor ligand activity, and Myosin-binding protein
GAUT14, ADF5, NACK1, A0A251RT27, A0A251RUP1, MEE14, TCP2, A0A251S3Q2, A0A251S4N8, ANAC100, A0A251SHN8, A0A251SPE5, ATBAG7, A0A251T0B2, LAT52, LLG1, A0A251TNR7, ATPME1, EXPA2, TCP5, A0A251U3W1, ATBAG4, THE1, ARR17, RALFL22, WRKY46, 21KD, NEC1, TMK1, MGP, VLN1, JAZ1, A0A251VL39, AGL15 -> Mixed, incl. Myosin-binding protein, and Villin/Gelsolin
GAUT14, ADF5, A0A251RT27, A0A251RUP1, MEE14, A0A251S3Q2, ANAC100, A0A251SHN8, ATBAG7, A0A251T0B2, LLG1, ATPME1, A0A251U3W1, ATBAG4, RALFL22, MGP, VLN1, A0A251VL39 -> Mixed, incl. Myosin-binding protein, and Villin/Gelsolin
ADF5, A0A251RT27, A0A251RUP1, MEE14, A0A251S3Q2, A0A251SHN8, A0A251T0B2, LLG1, A0A251U3W1, VLN1, A0A251VL39 -> Myosin-binding protein, and Villin/Gelsolin
ADF5, A0A251RT27, MEE14, LLG1, VLN1 -> Villin headpiece, and GPI-anchored protein LORELEI-like
GAUT14, ANAC100, ATBAG7, ATPME1, ATBAG4, RALFL22, MGP -> Mixed, incl. Regulation of potassium ion transport, and Regulation of signaling receptor activity
NACK1, TCP2, A0A251S4N8, A0A251SPE5, LAT52, EXPA2, TCP5, THE1, ARR17, WRKY46, 21KD, NEC1, TMK1, JAZ1, AGL15 -> Mostly uncharacterized, incl. Fruit dehiscence, and Allergen Ole e 1, conserved site
NACK1, TCP2, LAT52, EXPA2, TCP5, THE1, ARR17, NEC1, TMK1, JAZ1 -> Mixed, incl. Allergen Ole e 1, conserved site, and Domain of unknown function (DUF3490)
NACK1, EXPA2, TCP5, THE1, TMK1 -> Mixed, incl. Domain of unknown function (DUF3490), and Transcription factor, TCP
A0A251RRN1, A0A251RWK7, A0A251SFR4, A0A251STA6, RALF23, A0A251SXZ5, A0A251T6E6, A0A251TG09, A0A251TI38, A0A251TUN7, PSK3, A0A251U5J3, A0A251U801, A0A251UB15, A0A251USJ1, A0A251V0B3, ATPSK5, A0A251V7V8, A0A251V9R1, A0A251VGE8, A0A251VNE6 -> Mixed, incl. Receptor ligand activity, and GPI-anchored protein LORELEI-like
A0A251RRN1, A0A251SFR4, A0A251STA6, RALF23, A0A251SXZ5, A0A251TG09, A0A251TI38, A0A251TUN7, A0A251U5J3, A0A251U801, A0A251UB15, A0A251USJ1, A0A251V0B3, A0A251V9R1, A0A251VNE6 -> Mixed, incl. GPI-anchored protein LORELEI-like, and Regulation of signaling receptor activity
RALF23, A0A251SXZ5, A0A251TG09, A0A251TUN7, A0A251U5J3, A0A251UB15, A0A251USJ1, A0A251V0B3, A0A251V9R1, A0A251VNE6 -> Mixed, incl. Regulation of signaling receptor activity, and GPI-anchored protein LORELEI-like
A0A251U5J3, A0A251UB15, A0A251V0B3, A0A251V9R1, A0A251VNE6 -> Regulation of signaling receptor activity, and Glycosyl hydrolase family 10
A0A251RL42, A0A251RL70, TMP-C, A0A251RNV5, A0A251RP83, A0A251RQD8, A0A251RTV6, A0A251RXV6, A0A251RYJ7, A0A251S287, A0A251S6Y3, A0A251S7I8, NIP13, A0A251SFX2, A0A251SH96, PIP2A, TIP5:1, A0A251SPZ0, A0A251SR25, SIP1:1, TIP4:1, A0A251SSY1, A0A251STH5, A0A251SV52, A0A251SV72, A0A251SVH9, PIP1C, A0A251SW63, PIP2E, A0A251T2Y6, A0A251T877, A0A251TH98, SIP2:1, NIP22, A0A251TNT9, A0A251TQ33, GAMMA-TIP3, A0A251U8J0, A0A251UBA2, A0A251UBA6, A0A251UBP8, A0A251UCH6, A0A251UCX2, A0A251UD76, A0A251UIZ1, A0A251UT51, SHV3, A0A251V096, ALPHA-TIP, A0A251V2B8, A0A251V9Z9, NIP22-2, A0A251VP02, PIP2B, NIP1:2, SIP12 -> Major intrinsic protein
A0A251RL42, A0A251RL70, TMP-C, A0A251RNV5, A0A251RP83, A0A251RQD8, A0A251RTV6, A0A251S287, A0A251S6Y3, A0A251S7I8, NIP13, A0A251SFX2, A0A251SH96, PIP2A, TIP5:1, A0A251SPZ0, A0A251SR25, SIP1:1, TIP4:1, A0A251SSY1, A0A251STH5, A0A251SV52, A0A251SV72, PIP1C, PIP2E, A0A251T2Y6, A0A251TH98, SIP2:1, NIP22, A0A251TNT9, A0A251TQ33, GAMMA-TIP3, A0A251U8J0, A0A251UBA2, A0A251UBA6, A0A251UBP8, A0A251UCH6, A0A251UCX2, A0A251UD76, A0A251UIZ1, A0A251UT51, SHV3, ALPHA-TIP, A0A251V2B8, A0A251V9Z9, NIP22-2, A0A251VP02, PIP2B, NIP1:2, SIP12 -> Major intrinsic protein
A0A251RL42, A0A251RL70, A0A251RNV5, A0A251RP83, A0A251RQD8, A0A251RTV6, A0A251S287, A0A251S6Y3, A0A251S7I8, NIP13, A0A251SFX2, A0A251SH96, PIP2A, TIP5:1, A0A251SPZ0, A0A251SR25, SIP1:1, TIP4:1, A0A251STH5, A0A251SV52, PIP1C, PIP2E, A0A251T2Y6, A0A251TH98, SIP2:1, NIP22, A0A251TNT9, A0A251TQ33, GAMMA-TIP3, A0A251U8J0, A0A251UBA2, A0A251UBA6, A0A251UBP8, A0A251UCH6, A0A251UCX2, A0A251UIZ1, A0A251UT51, SHV3, ALPHA-TIP, A0A251V2B8, NIP22-2, A0A251VP02, PIP2B, NIP1:2, SIP12 -> Major intrinsic protein
A0A251RNV5, A0A251RP83, A0A251RQD8, A0A251S6Y3, A0A251S7I8, NIP13, PIP2A, PIP1C, PIP2E, A0A251T2Y6, NIP22, A0A251TQ33, GAMMA-TIP3, A0A251U8J0, A0A251UBA2, A0A251UBA6, A0A251UCH6, A0A251UCX2, A0A251UT51, SHV3, NIP22-2, PIP2B, NIP1:2 -> Glycerophospholipid catabolism, and Major intrinsic protein, conserved site
A0A251RNV5, A0A251RQD8, A0A251S6Y3, A0A251S7I8, PIP2A, PIP1C, A0A251TQ33, GAMMA-TIP3, A0A251U8J0, A0A251UBA2, A0A251UCH6, NIP22-2, PIP2B -> Glycerophospholipid catabolism, and Major intrinsic protein, conserved site
A0A251RNV5, PIP2A, PIP1C, A0A251TQ33, A0A251UCH6, NIP22-2 -> Glycerophospholipid catabolism, and Major intrinsic protein, conserved site
A0A251SQ40, A0A251SQU1, A0A251T3B3, A0A251TJS3, A0A251TRH6, A0A251TVN6, STSY-2, A0A251U2S1, A0A251V480, A0A251VAQ7, A0A251VIR2 -> Mixed, incl. DNA binding protein S1FA, and mRNA pseudouridine synthesis
A0A251RP83, NIP13, A0A251T2Y6, A0A251UBA6, A0A251UCX2, SHV3, NIP1:2 -> Glycerophospholipid catabolism, and Major intrinsic protein, conserved site
A0A251RL42, A0A251RL70, A0A251RTV6, A0A251S287, A0A251SFX2, TIP5:1, A0A251SR25, SIP1:1, TIP4:1, A0A251STH5, SIP2:1, A0A251TNT9, A0A251UBP8, A0A251UIZ1, ALPHA-TIP, A0A251V2B8, A0A251VP02, SIP12 -> Mixed, incl. Aquaporin SIP2-1-like, and Aquaporin SIP1-1/2-like
A0A251S287, A0A251SFX2, TIP5:1, A0A251SR25, A0A251VP02 -> Mixed, incl. Aquaporin SIP1-1/2-like, and Glycerophospholipid catabolic process
A0A251SQ40, A0A251SQU1, A0A251TJS3, A0A251TRH6, A0A251U2S1, A0A251VAQ7 -> Mixed, incl. DNA binding protein S1FA, and Polycistronic mRNA processing
